Organism: Aureicoccus marinus. Proteins placed by automatic annotation (unreviewed entries).

Sub-pathway: thiamine diphosphate from thiamine phosphate
Step 1 of 1: thiamine-phosphate kinase (EC 2.7.4.16). Genes: thiL (BST99_11035, A0A2S7T8D2)
  thiamine phosphate + ATP = thiamine diphosphate + ADP [RHEA:15913]

Pathway: thiamine diphosphate biosynthesis (cofactor biosynthesis) in Aureicoccus marinus.
